Valine, leucine, and isoleucine metabolism in Halanaerobium salsuginis ATCC 51327
Subsystem of EMBL GEMs Halanaerobium salsuginis ATCC 51327, a genome-scale metabolic model of Halanaerobium salsuginis ATCC 51327. It holds 14 reactions and 11 genes.
The model file names no subsystems; reactions are grouped by the subsystem or pathway that their identifiers have in BiGG, VMH, KEGG or MetaCyc, so a group may be only a fragment of its pathway.

reaction | equation | compartment | EC | gene rule | PMID
2-aceto-2-hydroxybutanoate synthase | 2-Oxobutanoate + H+ + Pyruvate → (S)-2-Aceto-2-hydroxybutanoate + CO2 | cytosol | 2.2.1.6 | WP_089858070.1 and WP_089858072.1 | -
Ketol-acid reductoisomerase (2-Acetolactate) | (S)-2-Aceto-2-hydroxybutanoate + H+ + NADPH ⇌ (R)-2,3-Dihydroxy-3-methylpentanoate + NADP+ | cytosol | 1.1.1.86 | WP_089858073.1 | -
Dihydroxy-acid dehydratase (2,3-dihydroxy-3-methylpentanoate) | (R)-2,3-Dihydroxy-3-methylpentanoate → (S)-3-Methyl-2-oxopentanoate + H2O | cytosol | 4.2.1.9 | WP_089858068.1 or WP_089862444.1 | -
Isoleucine transaminase | 2-Oxoglutarate + L-Isoleucine ⇌ (S)-3-Methyl-2-oxopentanoate + L-Glutamate | cytosol | 2.6.1.42 | WP_089858067.1 | -
Leucine transaminase | 2-Oxoglutarate + L-Leucine ⇌ 4-Methyl-2-oxopentanoate + L-Glutamate | cytosol | 2.6.1.67 | WP_089858067.1 | -
Valine transaminase | 2-Oxoglutarate + L-Valine ⇌ 3-Methyl-2-oxobutanoate + L-Glutamate | cytosol | 2.6.1.6 | WP_089858067.1 | -
2-isopropylmalate synthase | 3-Methyl-2-oxobutanoate + Acetyl-CoA + H2O → 3-Carboxy-3-hydroxy-4-methylpentanoate + CoA + H+ | cytosol | 2.3.3.13 | WP_089858075.1 or WP_089858086.1 | -
2-isopropylmalate hydratase | 2-Isopropylmaleate + H2O ⇌ 3-Carboxy-3-hydroxy-4-methylpentanoate | cytosol | 4.2.1.33 | WP_089858078.1 and WP_089858080.1 | -
Acetolactate synthase | H+ + 2 Pyruvate → (S)-2-Acetolactate + CO2 | cytosol | 2.2.1.6 | WP_089858070.1 and WP_089858072.1 | -
Ketol-acid reductoisomerase (2,3-dihydroxy-3-methylbutanoate) | (R)-2,3-Dihydroxy-3-methylbutanoate + NADP+ ⇌ (S)-2-Acetolactate + H+ + NADPH | cytosol | 1.1.1.86 | WP_089858073.1 | -
Dihydroxy-acid dehydratase (2,3-dihydroxy-3-methylbutanoate) | (R)-2,3-Dihydroxy-3-methylbutanoate → 3-Methyl-2-oxobutanoate + H2O | cytosol | 4.2.1.9 | WP_089858068.1 or WP_089862444.1 | -
3-isopropylmalate dehydrogenase | 3-Carboxy-2-hydroxy-4-methylpentanoate + NAD+ → 3-Carboxy-4-methyl-2-oxopentanoate + H+ + NADH | cytosol | 1.1.1.85 | WP_089858083.1 | -
2-Oxo-4-methyl-3-carboxypentanoate decarboxylation | 3-Carboxy-4-methyl-2-oxopentanoate + H+ → 4-Methyl-2-oxopentanoate + CO2 | cytosol | 1.1.1.85 | none (spontaneous) | -
3-isopropylmalate dehydratase | 3-Carboxy-2-hydroxy-4-methylpentanoate ⇌ 2-Isopropylmaleate + H2O | cytosol | 4.2.1.33 | WP_089858078.1 and WP_089858080.1 | -

Genes: WP_089858070.1, WP_089858072.1, WP_089858068.1, WP_089862444.1, WP_089858067.1, WP_089858083.1, WP_089858078.1, WP_089858080.1, WP_089858075.1, WP_089858086.1, WP_089858073.1